A KEGG organism pathway
Organism: Hyperoodon ampullatus (northern bottlenose whale)
Derived from the reference map by orthology, which does not show that the pathway is active here.
Only part of this genome's gene assignments is listed here.

## Reaction sequence 1
Step 1: Palmitoyl-CoA => trans-Hexadec-2-enoyl-CoA. Palmitoyl-CoA + FAD <=> trans-Hexadec-2-enoyl-CoA + FADH2 (R01279, EC 1.3.3.6, 1.3.8.7). Catalysed by acyl-CoA oxidase: ACOX3 (307056445), ACOX1 (307068205); acyl-CoA dehydrogenase: ACADM (307069373).
Step 2: trans-Hexadec-2-enoyl-CoA <=> (S)-3-Hydroxyhexadecanoyl-CoA. (S)-3-Hydroxyhexadecanoyl-CoA <=> trans-Hexadec-2-enoyl-CoA + H2O (R04738, EC 4.2.1.17). Catalysed by enoyl-CoA hydratase: ECHS1 (307062521); enoyl-CoA hydratase / 3-hydroxyacyl-CoA dehydrogenase / 3,2-trans-enoyl-CoA isomerase: EHHADH (307053596); enoyl-CoA hydratase / long-chain 3-hydroxyacyl-CoA dehydrogenase: HADHA (307064524).
Step 3: (S)-3-Hydroxyhexadecanoyl-CoA <=> 3-Oxopalmitoyl-CoA. (S)-3-Hydroxyhexadecanoyl-CoA + NAD+ <=> 3-Oxopalmitoyl-CoA + NADH + H+ (R04737, EC 1.1.1.211, 1.1.1.35). Catalysed by enoyl-CoA hydratase / 3-hydroxyacyl-CoA dehydrogenase / 3,2-trans-enoyl-CoA isomerase: EHHADH; enoyl-CoA hydratase / long-chain 3-hydroxyacyl-CoA dehydrogenase: HADHA.
Step 4: 3-Oxopalmitoyl-CoA <=> Tetradecanoyl-CoA + Acetyl-CoA. Tetradecanoyl-CoA + Acetyl-CoA <=> CoA + 3-Oxopalmitoyl-CoA (R03991, EC 2.3.1.16). Catalysed by acetyl-CoA acyltransferase 2: ACAA2 (307062477).
Step 5: Tetradecanoyl-CoA => trans-Tetradec-2-enoyl-CoA. Tetradecanoyl-CoA + FAD <=> trans-Tetradec-2-enoyl-CoA + FADH2 (R03990, EC 1.3.3.6, 1.3.8.7). Catalysed by acyl-CoA oxidase: ACOX3, ACOX1; acyl-CoA dehydrogenase: ACADM.
Step 6: trans-Tetradec-2-enoyl-CoA <=> (S)-3-Hydroxytetradecanoyl-CoA. (S)-3-Hydroxytetradecanoyl-CoA <=> trans-Tetradec-2-enoyl-CoA + H2O (R04740, EC 4.2.1.17). Catalysed by enoyl-CoA hydratase: ECHS1; enoyl-CoA hydratase / 3-hydroxyacyl-CoA dehydrogenase / 3,2-trans-enoyl-CoA isomerase: EHHADH; enoyl-CoA hydratase / long-chain 3-hydroxyacyl-CoA dehydrogenase: HADHA.
Step 7: (S)-3-Hydroxytetradecanoyl-CoA <=> 3-Oxotetradecanoyl-CoA. (S)-3-Hydroxytetradecanoyl-CoA + NAD+ <=> 3-Oxotetradecanoyl-CoA + NADH (R04739, EC 1.1.1.211, 1.1.1.35). Catalysed by enoyl-CoA hydratase / 3-hydroxyacyl-CoA dehydrogenase / 3,2-trans-enoyl-CoA isomerase: EHHADH; enoyl-CoA hydratase / long-chain 3-hydroxyacyl-CoA dehydrogenase: HADHA.
Step 8: 3-Oxotetradecanoyl-CoA <=> Lauroyl-CoA + Acetyl-CoA. Lauroyl-CoA + Acetyl-CoA <=> CoA + 3-Oxotetradecanoyl-CoA (R03858, EC 2.3.1.16). Catalysed by acetyl-CoA acyltransferase 2: ACAA2.
Step 9: Lauroyl-CoA => 2-trans-Dodecenoyl-CoA. Lauroyl-CoA + FAD <=> 2-trans-Dodecenoyl-CoA + FADH2 (R03857, EC 1.3.3.6, 1.3.8.7). Catalysed by acyl-CoA oxidase: ACOX3, ACOX1; acyl-CoA dehydrogenase: ACADM.
Step 10: 2-trans-Dodecenoyl-CoA <=> (S)-3-Hydroxydodecanoyl-CoA. (S)-3-Hydroxydodecanoyl-CoA <=> 2-trans-Dodecenoyl-CoA + H2O (R04170, EC 4.2.1.17). Catalysed by enoyl-CoA hydratase: ECHS1; enoyl-CoA hydratase / 3-hydroxyacyl-CoA dehydrogenase / 3,2-trans-enoyl-CoA isomerase: EHHADH; enoyl-CoA hydratase / long-chain 3-hydroxyacyl-CoA dehydrogenase: HADHA.
Step 11: (S)-3-Hydroxydodecanoyl-CoA <=> 3-Oxododecanoyl-CoA. (S)-3-Hydroxydodecanoyl-CoA + NAD+ <=> 3-Oxododecanoyl-CoA + NADH + H+ (R04741, EC 1.1.1.211, 1.1.1.35). Catalysed by enoyl-CoA hydratase / 3-hydroxyacyl-CoA dehydrogenase / 3,2-trans-enoyl-CoA isomerase: EHHADH; enoyl-CoA hydratase / long-chain 3-hydroxyacyl-CoA dehydrogenase: HADHA.
Step 12: 3-Oxododecanoyl-CoA <=> Decanoyl-CoA + Acetyl-CoA. Decanoyl-CoA + Acetyl-CoA <=> CoA + 3-Oxododecanoyl-CoA (R04742, EC 2.3.1.16). Catalysed by acetyl-CoA acyltransferase 2: ACAA2.
Step 13: Decanoyl-CoA => trans-Dec-2-enoyl-CoA. Decanoyl-CoA + FAD <=> trans-Dec-2-enoyl-CoA + FADH2 (R04754, EC 1.3.3.6, 1.3.8.7). Catalysed by acyl-CoA oxidase: ACOX3, ACOX1; acyl-CoA dehydrogenase: ACADM.
Step 14: trans-Dec-2-enoyl-CoA <=> (S)-Hydroxydecanoyl-CoA. (S)-Hydroxydecanoyl-CoA <=> trans-Dec-2-enoyl-CoA + H2O (R04744, EC 4.2.1.17). Catalysed by enoyl-CoA hydratase: ECHS1; enoyl-CoA hydratase / 3-hydroxyacyl-CoA dehydrogenase / 3,2-trans-enoyl-CoA isomerase: EHHADH; enoyl-CoA hydratase / long-chain 3-hydroxyacyl-CoA dehydrogenase: HADHA.
Step 15: (S)-Hydroxydecanoyl-CoA <=> 3-Oxodecanoyl-CoA. (S)-Hydroxydecanoyl-CoA + NAD+ <=> 3-Oxodecanoyl-CoA + NADH + H+ (R04743, EC 1.1.1.211, 1.1.1.35). Catalysed by enoyl-CoA hydratase / 3-hydroxyacyl-CoA dehydrogenase / 3,2-trans-enoyl-CoA isomerase: EHHADH; enoyl-CoA hydratase / long-chain 3-hydroxyacyl-CoA dehydrogenase: HADHA.
Step 16: 3-Oxodecanoyl-CoA <=> Octanoyl-CoA + Acetyl-CoA. Octanoyl-CoA + Acetyl-CoA <=> CoA + 3-Oxodecanoyl-CoA (R03778, EC 2.3.1.16). Catalysed by acetyl-CoA acyltransferase 2: ACAA2.
Step 17: Octanoyl-CoA => trans-Oct-2-enoyl-CoA. Octanoyl-CoA + FAD <=> trans-Oct-2-enoyl-CoA + FADH2 (R03777, EC 1.3.3.6, 1.3.8.7). Catalysed by acyl-CoA oxidase: ACOX3, ACOX1; acyl-CoA dehydrogenase: ACADM.
Step 18: trans-Oct-2-enoyl-CoA <=> (S)-3-Hydroxyoctanoyl-CoA. (S)-3-Hydroxyoctanoyl-CoA <=> trans-Oct-2-enoyl-CoA + H2O (R04746, EC 4.2.1.17). Catalysed by enoyl-CoA hydratase: ECHS1; enoyl-CoA hydratase / 3-hydroxyacyl-CoA dehydrogenase / 3,2-trans-enoyl-CoA isomerase: EHHADH; enoyl-CoA hydratase / long-chain 3-hydroxyacyl-CoA dehydrogenase: HADHA.
Step 19: (S)-3-Hydroxyoctanoyl-CoA <=> 3-Oxooctanoyl-CoA. (S)-3-Hydroxyoctanoyl-CoA + NAD+ <=> 3-Oxooctanoyl-CoA + NADH + H+ (R04745, EC 1.1.1.211, 1.1.1.35). Catalysed by enoyl-CoA hydratase / 3-hydroxyacyl-CoA dehydrogenase / 3,2-trans-enoyl-CoA isomerase: EHHADH; enoyl-CoA hydratase / long-chain 3-hydroxyacyl-CoA dehydrogenase: HADHA.
Step 20: 3-Oxooctanoyl-CoA <=> Hexanoyl-CoA + Acetyl-CoA. Hexanoyl-CoA + Acetyl-CoA <=> CoA + 3-Oxooctanoyl-CoA (R04747, EC 2.3.1.16). Catalysed by acetyl-CoA acyltransferase 2: ACAA2.
Step 21: Hexanoyl-CoA => trans-Hex-2-enoyl-CoA. Hexanoyl-CoA + FAD <=> trans-Hex-2-enoyl-CoA + FADH2 (R04751, EC 1.3.3.6, 1.3.8.7). Catalysed by acyl-CoA oxidase: ACOX3, ACOX1; acyl-CoA dehydrogenase: ACADM.
Step 22: trans-Hex-2-enoyl-CoA <=> (S)-Hydroxyhexanoyl-CoA. (S)-Hydroxyhexanoyl-CoA <=> trans-Hex-2-enoyl-CoA + H2O (R04749, EC 4.2.1.17). Catalysed by enoyl-CoA hydratase: ECHS1; enoyl-CoA hydratase / 3-hydroxyacyl-CoA dehydrogenase / 3,2-trans-enoyl-CoA isomerase: EHHADH; enoyl-CoA hydratase / long-chain 3-hydroxyacyl-CoA dehydrogenase: HADHA.
Step 23: (S)-Hydroxyhexanoyl-CoA <=> 3-Oxohexanoyl-CoA. (S)-Hydroxyhexanoyl-CoA + NAD+ <=> 3-Oxohexanoyl-CoA + NADH + H+ (R04748, EC 1.1.1.211, 1.1.1.35). Catalysed by enoyl-CoA hydratase / 3-hydroxyacyl-CoA dehydrogenase / 3,2-trans-enoyl-CoA isomerase: EHHADH; enoyl-CoA hydratase / long-chain 3-hydroxyacyl-CoA dehydrogenase: HADHA.
Step 24: 3-Oxohexanoyl-CoA <=> Butanoyl-CoA + Acetyl-CoA. Acetyl-CoA + Butanoyl-CoA <=> CoA + 3-Oxohexanoyl-CoA (R01177, EC 2.3.1.16). Catalysed by acetyl-CoA acyltransferase 2: ACAA2.
Step 25: Butanoyl-CoA => Crotonoyl-CoA. Butanoyl-CoA + FAD <=> FADH2 + Crotonoyl-CoA (R01175, EC 1.3.3.6, 1.3.8.7). Catalysed by acyl-CoA oxidase: ACOX3, ACOX1; acyl-CoA dehydrogenase: ACADM.
Step 26: Crotonoyl-CoA <=> (S)-3-Hydroxybutanoyl-CoA. (S)-3-Hydroxybutanoyl-CoA <=> Crotonoyl-CoA + H2O (R03026, EC 4.2.1.17). Catalysed by enoyl-CoA hydratase: ECHS1; enoyl-CoA hydratase / 3-hydroxyacyl-CoA dehydrogenase / 3,2-trans-enoyl-CoA isomerase: EHHADH; enoyl-CoA hydratase / long-chain 3-hydroxyacyl-CoA dehydrogenase: HADHA.
Step 27: (S)-3-Hydroxybutanoyl-CoA <=> Acetoacetyl-CoA. (S)-3-Hydroxybutanoyl-CoA + NAD+ <=> Acetoacetyl-CoA + NADH + H+ (R01975, EC 1.1.1.35). Catalysed by enoyl-CoA hydratase / 3-hydroxyacyl-CoA dehydrogenase / 3,2-trans-enoyl-CoA isomerase: EHHADH.
Step 28: Acetoacetyl-CoA <=> Acetyl-CoA. 2 Acetyl-CoA <=> CoA + Acetoacetyl-CoA (R00238, EC 2.3.1.16). Catalysed by acetyl-CoA acyltransferase 2: ACAA2.

## Further reactions
  Hexadecanoic acid <=> Palmitoyl-CoA. ATP + Hexadecanoic acid + CoA <=> AMP + Palmitoyl-CoA + Diphosphate (R01280, EC 6.2.1.3). Catalysed by long-chain-fatty-acid---CoA ligase: ACSL6 (307051658), ACSL3 (307056932), ACSL5 (307059668), ACSL1 (307068751), ACSL4 (307069328).
  L-Palmitoylcarnitine => Palmitoyl-CoA. Palmitoyl-CoA + L-Carnitine <=> CoA + L-Palmitoylcarnitine (R01923, EC 2.3.1.21). Catalysed by carnitine O-palmitoyltransferase 2: CPT2 (307049024); carnitine O-palmitoyltransferase 1, muscle isoform: CPT1B (307060256); carnitine O-palmitoyltransferase 1, brain isoform: CPT1C (307066639).
  cis,cis-3,6-Dodecadienoyl-CoA <=> trans,cis-Lauro-2,6-dienoyl-CoA (R04756, EC 5.3.3.8). Catalysed by enoyl-CoA hydratase / 3-hydroxyacyl-CoA dehydrogenase / 3,2-trans-enoyl-CoA isomerase: EHHADH.
  Aldehyde <=> Fatty acid. Aldehyde + NAD+ + H2O <=> Fatty acid + NADH + H+ (R00631, EC 1.2.1.3). Catalysed by aldehyde dehydrogenase family 9 member A1: ALDH9A1 (307049184).
  Fatty acid => omega-Hydroxy fatty acid. Fatty acid + Oxygen + [Reduced NADPH---hemoprotein reductase] <=> omega-Hydroxy fatty acid + [Oxidized NADPH---hemoprotein reductase] + H2O (R01348, EC 1.14.14.80). Catalysed by long-chain fatty acid omega-monooxygenase: CYP2U1 (307056888).

This pathway is Fatty acid degradation - Hyperoodon ampullatus (northern bottlenose whale).
KEGG pathway hamp00071
Class: Metabolism > Lipid metabolism

## Modules complete in this genome
  beta-Oxidation, acyl-CoA synthesis (M00086)
  beta-Oxidation (M00087)
